# Cell wall organisation > cell wall proteins > hydroxyproline-rich glycoprotein activities > extensin activities > extensin glycosylation > extensin serine O-alpha-galactosyltransferase

Organism: Carpinus fangiana
Source: MapMan bin assignment (PLAZA 5.0)

Genes assigned to this bin (1):
- Cfa007289

Identifier: 21.4.1.3.3.1
Parent bin: Cell wall organisation > cell wall proteins > hydroxyproline-rich glycoprotein activities > extensin activities > extensin glycosylation
